Urea cycle in Lacicoccus qingdaonensis

Class: Nitrogen metabolism. Proteins placed by automatic annotation (unreviewed entries).

Sub-pathway: L-ornithine and urea from L-arginine
Step 1 of 1: arginase (EC 3.5.3.1). Genes: SAMN05216216_1068 (A0A1G9DHL3)
  L-arginine + H2O = urea + L-ornithine [RHEA:20569]
